Organism: Arabidopsis thaliana
Source: PlantRegMap
Method: promoter scan with the factor's binding motif, no further support

Genes with the motif in their promoter (263):
ACR9, ACT9, ADC1, ADF2, AGL19, AGL31, AGL41, AOC2, APEM9, ASD1, AT1G01880, AT1G01890, AT1G02060, AT1G03220, AT1G03230, AT1G06440, AT1G11040, AT1G11770, AT1G15290, AT1G16840, AT1G16950, AT1G23205, AT1G26900, AT1G27270, AT1G32090,
AT1G35614, AT1G43245, AT1G44770, AT1G44780, AT1G45000, AT1G47495, AT1G49700, AT1G51040, AT1G52270, AT1G52540, AT1G54610, AT1G56660, AT1G56710, AT1G60913, AT1G61930, AT1G62290, AT1G64100, AT1G66890, AT1G67328, AT1G67350, AT1G67865, AT1G69900, AT1G70030, AT1G70050, AT1G70590,
AT1G70770, AT1G73480, AT1G73560, AT1G73570, AT1G73710, AT1G74370, AT1G77960, AT1G78830, AT1G80630, AT2G04060, AT2G05330, AT2G06002, AT2G07140, AT2G07290, AT2G09388, AT2G09838, AT2G15128, AT2G17845, AT2G20720, AT2G29660, AT2G30050, AT2G30890, AT2G31425, AT2G33435, AT2G33830,
AT2G37200, AT2G37680, AT2G37690, AT2G45010, AT3G01202, AT3G01311, AT3G06390, AT3G07310, AT3G09020, AT3G12730, AT3G13350, AT3G13660, AT3G13662, AT3G13760, AT3G15570, AT3G15585, AT3G17626, AT3G17940, AT3G18320, AT3G19595, AT3G22980, AT3G24093, AT3G28330, AT3G29765, AT3G44120,
AT3G45510, AT3G47550, AT3G49320, AT3G49330, AT3G50120, AT3G50123, AT3G50337, AT3G50340, AT3G53050, AT3G56880, AT3G58320, AT3G58390, AT3G61105, AT4G00270, AT4G00500, AT4G01920, AT4G02800, AT4G03160, AT4G08555, AT4G08949, AT4G09430, AT4G10910, AT4G11560, AT4G14450, AT4G14720,
AT4G15630, AT4G16024, AT4G17740, AT4G20230, AT4G20520, AT4G21192, AT4G21920, AT4G22217, AT4G22440, AT4G24430, AT4G27450, AT4G30450, AT4G31510, AT4G33870, AT4G36470, AT4G37290, AT5G02940, AT5G04047, AT5G04050, AT5G05965, AT5G06040, AT5G07630, AT5G07650, AT5G08720, AT5G11000,
AT5G14160, AT5G15725, AT5G16650, AT5G22720, AT5G24570, AT5G26850, AT5G27790, AT5G27800, AT5G27850, AT5G28090, AT5G28150, AT5G28190, AT5G29624, AT5G35926, AT5G39785, AT5G41109, AT5G41850, AT5G42190, AT5G42620, AT5G42880, AT5G44010, AT5G44980, AT5G46780, AT5G47710, AT5G48270,
AT5G48760, AT5G49530, AT5G49840, AT5G51730, AT5G62770, AT5G63190, AT5G65370, ATARCA, ATG18G, ATG8H, atpA, AVA-P1, BAG5, BAT1, BBX29, Cand1, CCS52A2, CHX6B, ckl4, CRR1, CSLA14, CSLB02, CYP705A21, CYP81F2, CYSC1,
DL1D, DREB1A, ECIP1, ELP2, emb1417, emb2739, EMB3108, EXO84B, FLS2, FUT10, FY, GLE1, GLR2.4, GPX3, GSTU18, HAT2, HCF244, HDG2, iqd2, IQD3, KAPP, KELP, KING1, LCR20, LCR6,
LCR73, MAF3, MBR1, MBR2, MC6, MEE12, MIR391, MIR773a, MYB78, NAC004, NAC094, NDL2, NIP1;2, NSP3, NUDT4, PCR1, PCR2, PDE329, PDK, PID, PUB25, RGL2, RL2, RMA3, RMV1,
ROP2, RPT1A, RSH3, RTL1, SCPL13, SKIP1, SYP122, ULP1D, WRKY75, XBCP3, XCP2, XTR6, XXT5

Regulon: AT1G66420 targets
Family: GeBP
Product: DNA-binding storekeeper protein-related transcriptional regulator
